Regulon: Seita.7G110400 targets
Species: Setaria italica
Database: PlantRegMap
Method: promoter scan with the factor's binding motif, no further support

Genes with the motif in their promoter (444):
Seita.2G018600, Seita.6G218100, Seita.3G378300, Seita.2G168600, Seita.8G171400, Seita.5G330200, Seita.4G011500, Seita.3G230700, Seita.2G276300, Seita.2G220800, Seita.2G389400, Seita.3G054200, Seita.1G072900, Seita.5G434000, Seita.3G099000, Seita.7G326600, Seita.9G280400, Seita.7G031800, Seita.7G161500, Seita.9G165200, Seita.4G152900, Seita.3G401800, Seita.5G013700, Seita.7G107500, Seita.2G250300,
Seita.3G396000, Seita.4G091600, Seita.4G064600, Seita.2G011600, Seita.4G156400, Seita.5G460800, Seita.7G236900, Seita.4G079700, Seita.1G073800, Seita.3G070800, Seita.6G052600, Seita.2G301100, Seita.9G386100, Seita.4G200700, Seita.7G187100, Seita.6G073100, Seita.5G223300, Seita.4G085900, Seita.3G298200, Seita.1G042900, Seita.2G036700, Seita.1G342700, Seita.6G244100, Seita.2G002600, Seita.2G065800,
Seita.9G034400, Seita.2G126900, Seita.8G050400, Seita.5G398800, Seita.9G233900, Seita.2G198800, Seita.4G159800, Seita.1G374200, Seita.9G023200, Seita.8G038900, Seita.5G155900, Seita.5G415800, Seita.5G192400, Seita.3G097300, Seita.4G128200, Seita.6G199000, Seita.2G271900, Seita.5G199100, Seita.1G168600, Seita.7G243000, Seita.9G136600, Seita.3G284500, Seita.4G182900, Seita.1G332500, Seita.5G085600,
Seita.7G127400, Seita.9G269300, Seita.1G100700, Seita.4G268800, Seita.4G059900, Seita.5G080500, Seita.9G504000, Seita.1G076500, Seita.6G039000, Seita.2G258900, Seita.7G200200, Seita.5G246400, Seita.1G097000, Seita.8G227600, Seita.9G319300, Seita.3G072300, Seita.8G125600, Seita.7G199500, Seita.6G159800, Seita.3G090800, Seita.2G396700, Seita.J026200, Seita.5G063000, Seita.8G026600, Seita.3G298300,
Seita.4G081800, Seita.8G240000, Seita.9G131900, Seita.5G091500, Seita.7G331500, Seita.9G495300, Seita.9G501000, Seita.7G062100, Seita.9G352300, Seita.2G442900, Seita.4G212400, Seita.9G109800, Seita.2G420900, Seita.5G229300, Seita.8G168100, Seita.5G237500, Seita.9G453000, Seita.9G109700, Seita.2G373200, Seita.3G094500, Seita.9G150800, Seita.3G369600, Seita.4G103200, Seita.9G335300, Seita.8G171600,
Seita.1G080800, Seita.6G165500, Seita.1G145500, Seita.2G049900, Seita.1G043100, Seita.4G257000, Seita.3G094100, Seita.4G220900, Seita.3G297900, Seita.1G061900, Seita.9G406800, Seita.1G315000, Seita.3G106400, Seita.3G256000, Seita.1G147200, Seita.9G396500, Seita.8G223700, Seita.9G353600, Seita.4G198000, Seita.9G067700, Seita.2G175800, Seita.3G288100, Seita.1G074600, Seita.6G085400, Seita.9G247800,
Seita.9G246400, Seita.6G253400, Seita.3G303600, Seita.9G203500, Seita.8G242600, Seita.7G221000, Seita.9G235700, Seita.2G077100, Seita.9G231600, Seita.4G062200, Seita.1G094200, Seita.9G313400, Seita.8G095400, Seita.7G266200, Seita.8G190200, Seita.3G085100, Seita.8G029700, Seita.8G175800, Seita.3G387200, Seita.8G039700, Seita.5G296100, Seita.2G417700, Seita.J022900, Seita.3G285900, Seita.9G332600,
Seita.3G092500, Seita.1G342500, Seita.2G444500, Seita.4G151300, Seita.8G209700, Seita.1G136000, Seita.9G462900, Seita.9G425000, Seita.3G213000, Seita.7G215000, Seita.2G065500, Seita.7G002900, Seita.9G489600, Seita.7G188900, Seita.1G267000, Seita.2G095500, Seita.8G027800, Seita.4G094800, Seita.8G095300, Seita.4G176100, Seita.2G273100, Seita.3G258000, Seita.2G150900, Seita.3G318400, Seita.6G006100,
Seita.6G010200, Seita.3G022500, Seita.2G204900, Seita.7G047700, Seita.9G540600, Seita.1G173000, Seita.3G329100, Seita.8G109300, Seita.2G127900, Seita.5G189400, Seita.9G255300, Seita.1G039800, Seita.7G044900, Seita.9G203700, Seita.5G363300, Seita.3G274300, Seita.4G215100, Seita.2G128000, Seita.4G115800, Seita.8G113800, Seita.4G179200, Seita.7G187300, Seita.7G086000, Seita.5G208100, Seita.4G103300,
Seita.5G024300, Seita.7G314200, Seita.5G069700, Seita.2G123400, Seita.1G176400, Seita.7G282400, Seita.1G187700, Seita.7G226000, Seita.7G030100, Seita.8G107600, Seita.4G236400, Seita.1G310100, Seita.1G008800, Seita.7G110200, Seita.7G137600, Seita.1G182200, Seita.9G278900, Seita.9G155000, Seita.9G036900, Seita.4G262900, Seita.9G115400, Seita.7G047300, Seita.1G342600, Seita.9G572500, Seita.3G233800,
Seita.2G029700, Seita.5G150200, Seita.9G430400, Seita.4G252400, Seita.J004900, Seita.1G024900, Seita.5G167600, Seita.6G143800, Seita.4G175400, Seita.7G189200, Seita.4G172300, Seita.4G006200, Seita.9G255100, Seita.5G261200, Seita.2G082500, Seita.2G413500, Seita.8G068500, Seita.9G029500, Seita.3G281800, Seita.9G399400, Seita.2G250100, Seita.7G311100, Seita.9G283700, Seita.2G192700, Seita.1G286600,
Seita.2G433000, Seita.7G253200, Seita.6G136500, Seita.6G162100, Seita.3G290600, Seita.3G174000, Seita.7G038300, Seita.9G166400, Seita.4G202500, Seita.3G249200, Seita.6G162700, Seita.9G030900, Seita.9G399600, Seita.8G149200, Seita.5G075600, Seita.8G249000, Seita.6G052900, Seita.6G183000, Seita.4G172900, Seita.3G106200, Seita.9G096900, Seita.9G385000, Seita.8G186500, Seita.4G113200, Seita.6G210400,
Seita.3G323500, Seita.1G128600, Seita.6G027400, Seita.8G068000, Seita.3G264800, Seita.6G097400, Seita.3G158900, Seita.4G101800, Seita.3G022200, Seita.1G135900, Seita.3G036800, Seita.9G158700, Seita.9G002400, Seita.6G140300, Seita.9G438200, Seita.3G094200, Seita.5G246000, Seita.2G187900, Seita.1G176700, Seita.5G037800, Seita.7G175000, Seita.7G010500, Seita.7G055300, Seita.9G528900, Seita.1G073200,
Seita.9G428100, Seita.7G253300, Seita.6G076500, Seita.7G281900, Seita.3G318300, Seita.4G179500, Seita.1G046200, Seita.9G313700, Seita.9G428200, Seita.2G237500, Seita.9G133400, Seita.1G074300, Seita.5G322700, Seita.9G303700, Seita.7G186700, Seita.2G203600, Seita.4G086900, Seita.5G167100, Seita.1G154700, Seita.9G243400, Seita.1G044400, Seita.9G280000, Seita.4G156700, Seita.J027700, Seita.5G333600,
Seita.6G146400, Seita.9G087900, Seita.3G307700, Seita.6G057900, Seita.8G168000, Seita.2G203500, Seita.9G252800, Seita.9G187600, Seita.2G168400, Seita.1G255900, Seita.6G134300, Seita.6G186600, Seita.9G217200, Seita.9G090000, Seita.3G308100, Seita.6G062900, Seita.6G248300, Seita.5G281600, Seita.2G073400, Seita.9G221600, Seita.4G104500, Seita.6G178400, Seita.8G038700, Seita.5G000800, Seita.8G069100,
Seita.5G297100, Seita.8G113500, Seita.1G274800, Seita.8G095500, Seita.8G194800, Seita.6G240500, Seita.6G138900, Seita.1G152600, Seita.5G296600, Seita.3G338800, Seita.9G390700, Seita.7G152100, Seita.2G278800, Seita.J001700, Seita.1G163100, Seita.2G100000, Seita.5G177900, Seita.5G451500, Seita.8G029600, Seita.2G413400, Seita.9G544200, Seita.9G018100, Seita.1G123100, Seita.3G212600, Seita.7G004600,
Seita.1G080300, Seita.6G240200, Seita.9G455100, Seita.7G277200, Seita.8G129200, Seita.7G174800, Seita.9G442400, Seita.3G148900, Seita.1G086400, Seita.9G400200, Seita.8G245500, Seita.2G428700, Seita.3G241800, Seita.9G238900, Seita.8G073900, Seita.4G034400, Seita.4G100900, Seita.5G008100, Seita.2G377900, Seita.1G031900, Seita.1G150100, Seita.2G383200, Seita.1G280400, Seita.3G299200, Seita.5G013400,
Seita.7G178600, Seita.4G166900, Seita.4G058600, Seita.4G182600, Seita.5G178500, Seita.2G433300, Seita.2G260200, Seita.5G091300, Seita.5G179300, Seita.1G100600, Seita.3G307900, Seita.9G438300, Seita.2G061100, Seita.1G129400, Seita.3G164900, Seita.7G040200, Seita.1G177200, Seita.2G192500, Seita.5G015400
